AGORA2 Escherichia sp 4 1 40B: NAD metabolism
Organism: Escherichia sp 4 1 40B
18 reactions and 16 genes.

- L-aspartate + H2O + O2 => Hydrogen peroxide + Ammonium + Oxaloacetate in the cytosol. L-aspartate oxidase (EC 1.4.3.16), encoded by 457401.3.peg.14.
- L-aspartate + O2 => Hydrogen peroxide + H+ + Iminoaspartate in the cytosol. L-aspartate oxidase (EC 1.4.3.16), encoded by 457401.3.14.peg.
- Dihydroxyacetone phosphate + Iminoaspartate => 2 H2O + phosphate + quinolinate(2-) in the cytosol. quinolinate synthase (EC 4.1.99.-), encoded by 457401.3.1771.peg.
- 2 H+ + 5-Phospho-alpha-D-ribose 1-diphosphate + quinolinate(2-) => CO2 + Nicotinate D-ribonucleotide + Diphosphate in the cytosol. Nicotinate-Nucleotide Diphosphorylase (Carboxylating) (EC 2.4.2.19), encoded by 457401.3.3610.peg.
- ATP + H+ + Nicotinate D-ribonucleotide => Deamino-NAD+ + Diphosphate in the cytosol. Nicotinate-Nucleotide Adenylyltransferase (EC 2.7.7.1, 2.7.7.18), encoded by 457401.3.1869.peg.
- ATP + Deamino-NAD+ + Ammonium => AMP + H+ + NAD+ + Diphosphate in the cytosol. NAD synthase (nh3) (EC 6.3.1.5, 6.3.5.1), encoded by 457401.3.318.peg.
- 5,6-Dimethylbenzimidazole + Nicotinate D-ribonucleotide => N1-(5-Phospho-alpha-D-ribosyl)-5,6-dimethylbenzimidazole + H+ + Nicotinate in the cytosol. Nicotinate-nucleotide dimethylbenzimidazole phosphoribosyltransferase (EC 2.4.2.21), encoded by 457401.3.peg.48.
- H+ + Nicotinate + 5-Phospho-alpha-D-ribose 1-diphosphate => Nicotinate D-ribonucleotide + Diphosphate in the cytosol. NAPRTase (EC 2.4.2.11), encoded by 457401.3.peg.1264.
- H2O + Nicotinate D-ribonucleotide => Nicotinate D-ribonucleoside + phosphate in the cytosol. Nicotinate D-Ribonucleotide Phosphohydrolase (EC 3.1.3.-, 3.1.3.5), encoded by 457401.3.peg.2183.
- H+ + Nicotinate + alpha-D-Ribose 1-phosphate <=> Nicotinate D-ribonucleoside + phosphate in the cytosol. nucleotide phosphatase (EC 2.4.2.1), encoded by 457401.3.peg.3485.
- L-aspartate + FMN => Reduced FMN + H+ + Iminoaspartate in the cytosol. L-aspartate oxidase (EC 1.4.3.16), encoded by 457401.3.peg.14.
- ATP + NAD+ => ADP + H+ + NADP+ in the cytosol. NAD Kinase (EC 2.7.1.23), encoded by 457401.3.peg.2919.
- dTTP + NAD+ => dTDP + H+ + NADP+ in the cytosol. NAD kinase (dTTP) (EC 2.7.1.23), encoded by 457401.3.peg.2919.
- ATP + H+ + NMN => NAD+ + Diphosphate in the cytosol. nicotinamide-nucleotide adenylyltransferase (EC 2.7.7.1, 2.7.7.18), encoded by 457401.3.peg.3491.
- ADP + H+ + NMN => ATP + N-Ribosylnicotinamide in the cytosol. NMN phosphatase (EC 3.1.3.2), encoded by 457401.3.peg.3491.
- phosphate + N-Ribosylnicotinamide <=> H+ + Nicotinamide + alpha-D-Ribose 1-phosphate in the cytosol. Purine-Nucleoside Phosphorylase (EC 2.4.2.-, 2.4.2.1), encoded by 457401.3.peg.3485.
- H2O + Nicotinamide => Nicotinate + Ammonium in the cytosol. nicotinamidase (EC 3.5.1.19), encoded by 457401.3.peg.288.
- NAD+ + NADPH <=> NADH + NADP+ in the cytosol. NAD(P) transhydrogenase (B-specific) (EC 1.6.1.1), encoded by 457401.3.peg.4431 or (457401.3.peg.459 and 457401.3.peg.460).